A KEGG organism pathway
Organism: Paraclostridium bifermentans (Prokaryotes > Bacteria > Clostridia > Paraclostridium)
Genes are placed on KEGG's reference pathway by orthology. The organism may not use every step.
Only part of this genome's gene assignments is listed here.

[Genes]
- secA (KXZ80_13495): preprotein translocase subunit SecA [K03070; EC 7.4.2.8]
- secA (KXZ80_15065): preprotein translocase subunit SecA [K03070; EC 7.4.2.8]
- secE (KXZ80_00515): preprotein translocase subunit SecE [K03073]
- secG (KXZ80_01890): preprotein translocase subunit SecG [K03075]
- secY (KXZ80_00680): preprotein translocase subunit SecY [K03076]
- ffh (KXZ80_12450): signal recognition particle protein [K03106; EC 3.6.5.4]
- ftsY (KXZ80_12460): fused signal recognition particle receptor [K03110]
- yajC (KXZ80_13635): preprotein translocase subunit YajC [K03210]

Name of this pathway: Bacterial secretion system - Paraclostridium bifermentans
KEGG pathway pbif03070
Class: Environmental Information Processing > Membrane transport
